Organism: Thalassospira xianhensis MCCC 1A02616. Proteins placed by automatic annotation (unreviewed entries).

Sub-pathway: L-glutamate and succinate from L-arginine
Step 2 of 5: N-succinylarginine dihydrolase (EC 3.5.3.23). Genes: astB (TH5_06800, A0A367UEX0)
  N(2)-succinyl-L-arginine + 2 H2O + 2 H(+) = N(2)-succinyl-L-ornithine + 2 NH4(+) + CO2 [RHEA:19533]
Step 4 of 5: succinylglutamate-semialdehyde dehydrogenase (EC 1.2.1.71). Genes: astD (TH5_06795, A0A367UEV8)
  N-succinyl-L-glutamate 5-semialdehyde + NAD(+) + H2O = N-succinyl-L-glutamate + NADH + 2 H(+) [RHEA:10812]

Pathway: L-arginine degradation via AST pathway (amino-acid degradation) in Thalassospira xianhensis MCCC 1A02616.
